Organism: Carpinus fangiana
Source: MapMan bin assignment (PLAZA 5.0)

Genes assigned to this bin (1):
- Cfa018128

MapMan bin: Chromatin organisation > histone chaperone activities > HIRA histone chaperone complex > component UBN
Identifier: 12.2.3.2
Parent bin: Chromatin organisation > histone chaperone activities > HIRA histone chaperone complex
